Nicotinate and nicotinamide metabolism - Pedobacter riviphilus
KEGG pathway prk00760
Organism: Pedobacter riviphilus (Prokaryotes > Bacteria > Bacteroidota > Pedobacter)
Derived from the reference map by orthology, which does not show that the pathway is active here.
Class: Metabolism > Metabolism of cofactors and vitamins

## NAD biosynthesis, aspartate => quinolinate => NAD (module M00115, partly present)
Step 1: L-Aspartate => Iminoaspartate. L-Aspartate + Oxygen <=> Iminoaspartate + Hydrogen peroxide (R00481, EC 1.4.3.16). Catalysed by L-aspartate oxidase: nadB (H9N25_20215).
Step 2: Iminoaspartate => Quinolinate. Quinolinate + 2 H2O + Orthophosphate <=> Iminoaspartate + Glycerone phosphate (R04292, EC 2.5.1.72). Catalysed by quinolinate synthase: nadA (H9N25_20210).
Step 3: Quinolinate => Nicotinate D-ribonucleotide. Reaction R03348. No gene is listed for this step.
Step 4: Nicotinate D-ribonucleotide <=> Deamino-NAD+. Reaction R03005. No gene is listed for this step.
Step 5: Deamino-NAD+ => NAD+. ATP + Deamino-NAD+ + L-Glutamine + H2O <=> AMP + Diphosphate + NAD+ + L-Glutamate (R00257, EC 6.3.5.1). Catalysed by NAD+ synthase (glutamine-hydrolysing): H9N25_22895.

## Further reactions
- Nicotinate D-ribonucleotide => Nicotinate D-ribonucleoside. Nicotinate D-ribonucleotide + H2O <=> Nicotinate D-ribonucleoside + Orthophosphate (R03346, EC 3.1.3.5). Catalysed by 5'-nucleotidase: H9N25_02510; 5'-nucleotidase: H9N25_10100.
- Nicotinate D-ribonucleoside <=> Nicotinate. Nicotinate D-ribonucleoside + Orthophosphate <=> Nicotinate + alpha-D-Ribose 1-phosphate + H+ (R02295, EC 2.4.2.1). Catalysed by purine-nucleoside phosphorylase: H9N25_16045.
- NAD+ => NADP+. ATP + NAD+ <=> ADP + NADP+ (R00104, EC 2.7.1.23). Catalysed by NAD+ kinase: H9N25_14650.
- NAD+ => Nicotinamide. NAD+ + Histone N6-acetyl-L-lysine + H2O <=> Nicotinamide + Histone-L-lysine + O-Acetyl-ADP-ribose + H+ (R10633, EC 2.3.1.286). Catalysed by NAD-dependent protein deacetylase/lipoamidase: H9N25_09525.
- NAD+ => Nicotinamide. NAD+ + Protein N6-acetyl-L-lysine + H2O <=> Nicotinamide + Protein lysine + O-Acetyl-ADP-ribose + H+ (R10634, EC 2.3.1.286). Catalysed by NAD-dependent protein deacetylase/lipoamidase: H9N25_09525.
- Nicotinamide D-ribonucleotide <=> Nicotinamide. Nicotinamide D-ribonucleotide + Diphosphate <=> Nicotinamide + 5-Phospho-alpha-D-ribose 1-diphosphate (R01271, EC 2.4.2.12). Catalysed by nicotinamide phosphoribosyltransferase: H9N25_03885.
- Nicotinamide D-ribonucleotide => Nicotinamide-beta-riboside. Nicotinamide D-ribonucleotide + H2O <=> Nicotinamide-beta-riboside + Orthophosphate (R02323, EC 3.1.3.5). Catalysed by 5'-nucleotidase: H9N25_02510; 5'-nucleotidase: H9N25_10100.
- Nicotinamide-beta-riboside <=> Nicotinamide. Nicotinamide-beta-riboside + Orthophosphate <=> Nicotinamide + alpha-D-Ribose 1-phosphate (R02294, EC 2.4.2.1). Catalysed by purine-nucleoside phosphorylase: H9N25_16045.
